Hexose metabolism in Hymenolepis diminuta

Class: Carbohydrate metabolism. Proteins placed by automatic annotation (unreviewed entries).

Member: aldose 1-epimerase (EC 5.1.3.3). Genes: WMSIL1_LOCUS6603 (A0A0R3SG43)
  alpha-D-glucose = beta-D-glucose [RHEA:10264]
  alpha-D-galactose = beta-D-galactose [RHEA:28675]
Member: hexokinase (EC 2.7.1.1); glucokinase (EC 2.7.1.2). Genes: WMSIL1_LOCUS6672 (A0A564YIF3), WMSIL1_LOCUS10338 (A0A564YW50), WMSIL1_LOCUS10377 (A0A564YWC8)
  D-glucose + ATP = D-glucose 6-phosphate + ADP + H(+) [RHEA:17825]
  a D-hexose + ATP = a D-hexose 6-phosphate + ADP + H(+) [RHEA:22740]
  D-fructose + ATP = D-fructose 6-phosphate + ADP + H(+) [RHEA:16125]
Member: hexokinase (EC 2.7.1.1); glucokinase (EC 2.7.1.2). Genes: WMSIL1_LOCUS6828 (A0A0R3SXJ7)
  D-glucose + ATP = D-glucose 6-phosphate + ADP + H(+) [RHEA:17825]
  a D-hexose + ATP = a D-hexose 6-phosphate + ADP + H(+) [RHEA:22740]
  D-fructose + ATP = D-fructose 6-phosphate + ADP + H(+) [RHEA:16125]
  D-mannose + ATP = D-mannose 6-phosphate + ADP + H(+) [RHEA:11028]
